AMP biosynthesis via salvage pathway in Sphingobacterium detergens

Class: Purine metabolism. Proteins placed by automatic annotation (unreviewed entries).

Sub-pathway: AMP from ADP
Step 1 of 1: adenylate kinase (EC 2.7.4.3). Genes: adk (DFQ12_1695, A0A420BJR5)
  AMP + ATP = 2 ADP [RHEA:12973]

Sub-pathway: AMP from adenine
Step 1 of 1: adenine phosphoribosyltransferase (EC 2.4.2.7). Genes: apt (DFQ12_0435, A0A420BFV5)
  AMP + diphosphate = 5-phospho-alpha-D-ribose 1-diphosphate + adenine [RHEA:16609]
